MapMan bin: Cytoskeleton organisation > actin and tubulin folding > Prefoldin co-chaperone complex > component PFD4
Species: Asparagus officinalis
Database: MapMan bin assignment (PLAZA 5.0)
Identifier: 20.3.2.4
Parent bin: Cytoskeleton organisation > actin and tubulin folding > Prefoldin co-chaperone complex

Genes assigned to this bin (1):
- evm.TU.AsparagusV1_03.584.V1.1
